Purine biosynthesis in Methanimicrococcus sp. Es2

Genome GCF_032594435.1 (Euryarchaeota); 12 of 20 orthologous groups present.

- PurF, Glutamine phosphoribosylpyrophosphate amidotransferase (COG0034; EC 2.4.2.14): MmiEs2_RS03985 (WP_316560132.1, 482 aa)
- PurD, Phosphoribosylamine-glycine ligase (COG0151; EC 6.3.4.13): MmiEs2_RS04050 (WP_316560145.1, 446 aa)
- PurN, Folate-dependent phosphoribosylglycinamide formyltransferase (COG0299; EC 2.1.2.2): MmiEs2_RS08285 (WP_316559389.1, 203 aa)
- PurL1, Phosphoribosylformylglycinamidine (FGAM) synthase, synthetase domain (COG0046; EC 6.3.5.3): MmiEs2_RS04820 (WP_316558753.1, 722 aa)
- PurM, Phosphoribosylaminoimidazole (AIR) synthetase (COG0150; EC 6.3.3.1): MmiEs2_RS06820 (WP_316559123.1, 334 aa)
- PurE, Phosphoribosylcarboxyaminoimidazole (NCAIR) mutase (COG0041; EC 5.4.99.18): MmiEs2_RS03310 (WP_316560011.1, 130 aa)
- PurC, Phosphoribosylaminoimidazole-succinocarboxamide (SAICAR) synthase (COG0152; EC 6.3.2.6): MmiEs2_RS05875 (WP_316558947.1, 241 aa)
- PurB, Adenylosuccinate lyase (COG0015; EC 4.3.2.2): MmiEs2_RS06550 (WP_316559075.1, 450 aa)
- PurH, Phosphoribosylaminoimidazolecarboxamide formyltransferase (AICAR transformylase) (COG0138; EC 2.1.2.3): MmiEs2_RS06500 (WP_316559065.1, 541 aa)
- PurP, Phosphoribosylaminoimidazolecarboxamide-formate ligase (FAICAR synthetase) (COG1759; EC 6.3.4.23): MmiEs2_RS00025 (WP_316559405.1, 357 aa), MmiEs2_RS01575 (WP_316559686.1, 387 aa)
- PurA, Adenylosuccinate synthase (COG0104; EC 6.3.4.4): MmiEs2_RS03815 (WP_316560103.1, 441 aa)
- GuaA2, GMP synthase, PP-ATPase domain/subunit (COG0519; EC 6.3.5.2): MmiEs2_RS05835 (WP_316558941.1, 304 aa)
Not found in this genome: PurT (COG0027), PurU (COG0788), PurL2 (COG0047), PurS (COG1828), PurK (COG0026), PurO (COG3363), GuaB (COG0516), GuaA1 (COG0518)
